Organism: Corynebacterium qintianiae. Proteins placed by automatic annotation (unreviewed entries).

Member: UDP-glucose 4-epimerase (EC 5.1.3.2). Genes: galE (G7Y29_01305, A0A7T0KMY0), galE (G7Y29_06280, A0A7T0PDU1)
  UDP-alpha-D-glucose = UDP-alpha-D-galactose [RHEA:22168]

Pathway: galactose metabolism (carbohydrate metabolism) in Corynebacterium qintianiae.
